Organism: Callithrix jacchus

Ligands in cell-cell communication lists:
1. PLAT: listed by ConnectomeDB2025; inferred from the human pair; PMID 22677557
2. PLG: listed by ConnectomeDB2025; inferred from the human pair; PMID 12724354
3. S100A4: listed by ConnectomeDB2025; inferred from the human pair; PMID 15788416, 28669632
4. SLPI: listed by ConnectomeDB2025; inferred from the human pair; PMID 15545357, 21641406

Receptor: ANXA2